N-acetylneuraminate degradation in Sodalis ligni

Class: Amino-sugar metabolism. Proteins placed by automatic annotation (unreviewed entries).

Sub-pathway: D-fructose 6-phosphate from N-acetylneuraminate
Step 1 of 5: N-acetylneuraminate lyase (EC 4.1.3.3). Genes: nanA (EZJ58_3709, A0A4R1NF42)
  aceneuramate = aldehydo-N-acetyl-D-mannosamine + pyruvate [RHEA:23296]
Step 3 of 5: N-acylglucosamine-6-phosphate 2-epimerase (EC 5.1.3.9). Genes: nanE (EZJ58_1030, A0A4R1N8R4)
  an N-acyl-D-glucosamine 6-phosphate = an N-acyl-D-mannosamine 6-phosphate [RHEA:23932]
Step 5 of 5: glucosamine-6-phosphate deaminase (EC 3.5.99.6). Genes: nagB (EZJ58_2094, A0A4R1NE96)
  alpha-D-glucosamine 6-phosphate + H2O = beta-D-fructose 6-phosphate + NH4(+) [RHEA:12172]
